Organism: Danaus plexippus plexippus. Proteins placed by automatic annotation (unreviewed entries).

Sub-pathway: D-glucuronate from myo-inositol
Step 1 of 1: inositol oxygenase (EC 1.13.99.1). Genes: KGM_207078 (A0A212FMQ6), KGM_206864 (A0A212FMS5)
  myo-inositol + O2 = D-glucuronate + H2O + H(+) [RHEA:23696]

Pathway: myo-inositol degradation into D-glucuronate (polyol metabolism) in Danaus plexippus plexippus.
